fatty acid biosynthesis initiation I

Organism: Boechera stricta
Source: BstrictaCyc enzyme list, placed on PMN pathways by enzyme name (computationally predicted pathway/genome database)

Identifier: PWY-4381
Synonyms: de novo fatty acid biosynthesis, initial reactions; fatty acid biosynthesis initiation (bacteria and plants)
Pathway class: Fatty Acid Biosynthesis Initiation
Part of: superpathway of fatty acid biosynthesis II (plant)
Linked pathways: an acetoacetyl-[acp] -> palmitate biosynthesis II (bacteria and plants) -> fatty acid elongation -- saturated; acetyl-CoA -> pyruvate decarboxylation to acetyl CoA
Evidence in the reference record: experimental

Summary (from the reference record of this pathway):
Plant fatty acids are synthesized mainly in leaf mesophyll cells, seeds, and oil-accumulating fruits. The process occurs mainly in plastids, although mitochondria are also capable of synthesizing fatty acids [PMID 14660674]. The initial condensation of an acetyl group and a malonyl group to give rise to acetoacetyl-ACP is carried out by the condensing enzyme β-ketoacyl-[acp] synthase III. This plant enzyme specifically uses a malonyl-[acp] and acetyl-CoA. There is no evidence for the existence of a other enzymes capable of using acetyl-ACP, as seen in bacteria (see superpathway of fatty acid biosynthesis initiation) [PMID 12624762]. acetyl-CoA carboxylase complex is the controlling point for the flux of carbon into lipids. It is a biotin-containing multi-enzyme complex with two activities, biotin carboxylase and carboxyl transferase, catalyzing two half reactions condensing HCO3- with acetyl-CoA to yield malonyl-CoA: 1) a [biotin carboxyl-carrier-protein dimer]-N6-biotinyl-L-lysine + hydrogen carbonate + ATP => phosphate + a [carboxyl-carrier protein dimer]-N6-carboxybiotinyl-L-lysine + ADP + H+ (biotin carboxylase) 2) acetyl-CoA + a [carboxyl-carrier protein dimer]-N6-carboxybiotinyl-L-lysine => malonyl-CoA + a [biotin carboxyl-carrier-protein dimer]-N6-biotinyl-L-lysine (carboxyl transferase) Plants generally have two isoforms of acetyl-CoA carboxylase, the heteromeric form and the homomeric form. The heteromeric form (seen here) is plastid-localized and is involved in fatty acid biosynthesis. The homomeric form is cytosolic and is involved in very-long-chain fatty acid biosynthesis and synthesis of flavonoids.

Reaction steps:
1. acetyl-CoA + a [carboxyl-carrier protein dimer]-N6-carboxybiotinyl-L-lysine => malonyl-CoA + a [biotin carboxyl-carrier-protein dimer]-N6-biotinyl-L-lysine (EC 2.1.3.15; RXN0-5055)
   no enzyme is linked to this step in the database
2. malonyl-CoA + a soluble [acyl-carrier protein] => coenzyme A + a malonyl-[acp] (EC 2.3.1.39; MALONYL-COA-ACP-TRANSACYL-RXN)
   enzyme: [acyl-carrier-protein] S-malonyltransferase, encoded by Bostr.24513s0222
3. acetyl-CoA + a malonyl-[acp] + H+ => an acetoacetyl-[acp] + coenzyme A + CO2 (EC 2.3.1.180; 2.3.1.180-RXN)
   enzyme: beta-ketoacyl-ACP synthase, encoded by Bostr.10040s0306, Bostr.22157s0071, Bostr.11052s0001, Bostr.5342s0013

Genes (5): Bostr.24513s0222, Bostr.10040s0306, Bostr.22157s0071, Bostr.11052s0001, Bostr.5342s0013
